Organism: Salpingoeca rosetta. Proteins placed by automatic annotation (unreviewed entries).

Sub-pathway: xanthine from guanine
Step 1 of 1: guanine deaminase (EC 3.5.4.3). Genes: PTSG_06185 (F2UC70)
  guanine + H2O + H(+) = xanthine + NH4(+) [RHEA:14665]

Pathway: guanine degradation (purine metabolism) in Salpingoeca rosetta.
